Pathway: Virion - Flavivirus and Alphavirus - Malurus melanocephalus (red-backed fairy wren)
KEGG pathway mmea03264
Organism: Malurus melanocephalus (red-backed fairy wren) (Eukaryotes > Animals > Birds > Passeriformes)
Genes are placed on KEGG's reference pathway by orthology. The organism may not use every step.
Class: Genetic Information Processing > Information processing in viruses

[Genes]
* TYRO3 (130573341): tyrosine-protein kinase receptor TYRO3 [K05116; EC 2.7.10.1]
* 130587633: hepatic lectin-like [K06563]
* 130587760: hepatic lectin-like [K06563]
* HAVCR2 (130581264): hepatitis A virus cellular receptor 2 isoform X1 [K20413]
